Organism: Trifolium pratense
Source: MapMan bin assignment (PLAZA 5.0)

Genes assigned to this bin (1):
- TPR.G16583

MapMan bin: Vesicle trafficking > endocytic trafficking > ESCRT-mediated sorting > ESCRT-II complex > component VPS22
Identifier: 22.4.1.2.1
Parent bin: Vesicle trafficking > endocytic trafficking > ESCRT-mediated sorting > ESCRT-II complex
